Carbohydrate-active enzymes of one genome, by CAZy family (locus or protein name [GenBank protein]).
Glycoside Hydrolases (GH) in 3 proteins; GlycosylTransferases (GT) in 21 proteins; Carbohydrate Esterases (CE) in 1 proteins; Carbohydrate-Binding Modules (CBM) in 1 proteins

GH3
  CPIN17262_0801 [AQW84487.1]
GH23
  CPIN17262_1164 (SlT) [AQW84838.1]
GH23+CBM50+CBM50
  CPIN17262_1182 (MltD) [AQW84856.1]
GT2
  CPIN17262_1266 [AQW84939.1]
  CPIN17262_1263 [AQW84936.1]
  CPIN17262_0765 (PglI) [AQW84451.1]
GT4
  CPIN17262_1270 [AQW84943.1]
  CPIN17262_0766 (PglJ) [AQW84452.1]
  CPIN17262_0764 (PglH) [AQW84450.1]
  CPIN17262_1269 [AQW84942.1]
  CPIN17262_0768 (PglA) [AQW84454.1]
GT9
  CPIN17262_1261 (WaaC) [AQW84934.1]
  CPIN17262_1271 (WaaF) [AQW84944.1]
  CPIN17262_1268 [AQW84941.1]
  CPIN17262_1264 (WaaQ) [AQW84937.1]
GT19
  CPIN17262_1405 (LpxB) [AQW85070.1]
GT25
  CPIN17262_0763 [AQW84449.1]
GT28
  CPIN17262_0640 (MurG) [AQW84327.1]
GT30
  CPIN17262_0462 (KdtA) [AQW84166.1]
GT51
  CPIN17262_0287 (PbpA) [AQW84008.1]
GT66
  CPIN17262_0767 (PglB) [AQW84453.1]
GT119
  CPIN17262_1312 (RodA) [AQW84980.1]
  CPIN17262_0641 (FtsW) [AQW84328.1]
GTnc
  CPIN17262_0091 (PseG) [AQW83829.1]
CE11
  CPIN17262_1233 (LpxC) [AQW84907.1]

This is Campylobacter pinnipediorum subsp. pinnipediorum RM17262.